Klhl3
Organism: Mus musculus (translated from human by orthology)
Evidence: text mining, prediction, high-throughput screens or automatic expansion of pathway diagrams; not curated as such by hand
Identifier: E0CZ16
Protein name: Kelch-like protein 3

Text-mined or predicted regulation:
- Agt acts on Klhl3 [Sparser; PMID 32852625]
- Ins1 (Insulin-1) acts on Klhl3 [REACH; PMID 26435498]
- Ins2 (Insulin-2) acts on Klhl3 [REACH; PMID 26435498]
- Transcription factors without a cited paper, each regulates transcription of Klhl3: Cebpa, Egr1, Foxa1, Foxp1, Gata3, Mitf, Spi1, Stat1, Tp53 [PAZAR, DoRothEA confidence D]; Ctcf [ENCODE-proximal, PAZAR, DoRothEA confidence D]; Gata2 [JASPAR, PAZAR, DoRothEA confidence C]; Hnf4a [HOCOMOCO, JASPAR, PAZAR, DoRothEA confidence C]; Sox2 [HOCOMOCO, PAZAR, DoRothEA confidence C]; Terf2 [ReMap, DoRothEA confidence D]
- Phosphorylation at Ser433 by Wnk4 [REACH; PMID 25313067]; Ins1 [REACH; PMID 26435498]; Ins2 [REACH; PMID 26435498]; Klhl3 [Sparser; PMID 32731518]; Agt [Sparser; PMID 32852625]